Organism: Homo sapiens

Components:
DEMA1 (Uncharacterized protein C2orf74, UniProt A8MZ97)
PPP1R37 (Protein phosphatase 1 regulatory subunit 37, UniProt O75864)
PPP1CA (Serine/threonine-protein phosphatase PP1-alpha catalytic subunit, UniProt P62136)
KANK3 (KN motif and ankyrin repeat domain-containing protein 3, UniProt Q6NY19)
CSRNP2 (Cysteine/serine-rich nuclear protein 2, UniProt Q9H175)
SHOC2 (Leucine-rich repeat protein SHOC-2, UniProt Q9UQ13)

hu.MAP: huMAP3_05534.1
Evidence: machine learning method evidence used in automatic assertion (ECO:0008004)

Complex: Predicted complex CSRNP2-DEMA1-KANK3-PPP1CA and others
Complex Portal accession: CPX-25585